Streptomycin biosynthesis - Paenibacillus durus
KEGG pathway pdu00521
Organism: Paenibacillus durus (Prokaryotes > Bacteria > Bacilli > Paenibacillus)
Genes are placed on KEGG's reference pathway by orthology. The organism may not use every step.
Class: Metabolism > Biosynthesis of other secondary metabolites

dTDP-L-Rha biosynthesis, Glc-1P => dTDP-L-Rha (module M00793, complete in this genome)
Step 1: D-Glucose 1-phosphate => dTDP-glucose. dTTP + D-Glucose 1-phosphate <=> Diphosphate + dTDP-glucose (R02328, EC 2.7.7.24). Catalysed by glucose-1-phosphate thymidylyltransferase: PDUR_21610, PDUR_24935.
Step 2: dTDP-glucose => dTDP-4-oxo-6-deoxy-D-glucose. dTDP-glucose <=> dTDP-4-oxo-6-deoxy-D-glucose + H2O (R06513, EC 4.2.1.46). Catalysed by dTDP-glucose 4,6-dehydratase: PDUR_24845.
Step 3: dTDP-4-oxo-6-deoxy-D-glucose <=> dTDP-4-dehydro-beta-L-rhamnose (R06514, EC 5.1.3.13). Catalysed by dTDP-4-dehydrorhamnose 3,5-epimerase: PDUR_21435, PDUR_24940.
Step 4: dTDP-4-dehydro-beta-L-rhamnose => dTDP-L-rhamnose. dTDP-L-rhamnose + NADP+ <=> dTDP-4-dehydro-beta-L-rhamnose + NADPH + H+ (R02777, EC 1.1.1.133). Catalysed by dTDP-4-dehydrorhamnose reductase: PDUR_21345, PDUR_24840.

Further reactions
D-Glucose 1-phosphate <=> D-Glucose 6-phosphate (R08639, EC 5.4.2.2). Catalysed by phosphoglucomutase: PDUR_25370.
1D-myo-Inositol 3-phosphate => myo-Inositol. 1D-myo-Inositol 3-phosphate + H2O <=> myo-Inositol + Orthophosphate (R01187, EC 3.1.3.25). Catalysed by myo-inositol-1(or 4)-monophosphatase: PDUR_03320.
D-Glucose => D-Glucose 6-phosphate. ATP + D-Glucose <=> ADP + D-Glucose 6-phosphate (R00299, EC 2.7.1.2). Catalysed by glucokinase: PDUR_00865.

Modules complete in this genome
dTDP-L-Rha biosynthesis, Glc-1P => dTDP-L-Rha (M00793)
